Organism: Paraburkholderia caffeinitolerans. Proteins placed by automatic annotation (unreviewed entries).

Sub-pathway: S-adenosyl-L-methionine from L-methionine
Step 1 of 1: methionine adenosyltransferase (EC 2.5.1.6). Genes: metK (LMG28688_05015, A0A6J5GFI1)
  L-methionine + ATP + H2O = S-adenosyl-L-methionine + phosphate + diphosphate [RHEA:21080]

Pathway: S-adenosyl-L-methionine biosynthesis (amino-acid biosynthesis) in Paraburkholderia caffeinitolerans.
